# Carbohydrate metabolism > plastidial glycolysis

Organism: Chenopodium quinoa
Source: MapMan bin assignment (MapMan store resource 546)

Carbohydrate metabolism > plastidial glycolysis > ATP-dependent phosphofructokinase (4):
- aur62039818-ra
- aur62027181-ra
- aur62034395-ra
- aur62003284-ra

Carbohydrate metabolism > plastidial glycolysis > fructose-1,6-bisphosphate aldolase (6):
aur62028580-ra, aur62010395-ra, aur62006918-ra, aur62016823-ra, aur62000564-ra, aur62033531-ra

Carbohydrate metabolism > plastidial glycolysis > glyceraldehyde 3-phosphate dehydrogenase (2):
aur62037657-ra, aur62041490-ra

Carbohydrate metabolism > plastidial glycolysis > phosphoglycerate kinase (1):
- aur62039178-ra

Carbohydrate metabolism > plastidial glycolysis > phosphoglycerate mutase (1):
- aur62027722-ra

Carbohydrate metabolism > plastidial glycolysis > enolase (1):
- aur62036916-ra

Carbohydrate metabolism > plastidial glycolysis > pyruvate kinase (7):
aur62018737-ra, aur62032269-ra, aur62031459-ra, aur62041212-ra, aur62021072-ra, aur62007261-ra, aur62011956-ra

Identifier: 3.12
Parent bin: Carbohydrate metabolism
Child terms with annotated genes: Carbohydrate metabolism > plastidial glycolysis > ATP-dependent phosphofructokinase (4); Carbohydrate metabolism > plastidial glycolysis > fructose-1,6-bisphosphate aldolase (6); Carbohydrate metabolism > plastidial glycolysis > glyceraldehyde 3-phosphate dehydrogenase (2); Carbohydrate metabolism > plastidial glycolysis > phosphoglycerate kinase (1); Carbohydrate metabolism > plastidial glycolysis > phosphoglycerate mutase (1); Carbohydrate metabolism > plastidial glycolysis > enolase (1); Carbohydrate metabolism > plastidial glycolysis > pyruvate kinase (7)
